Pathway: Basal transcription factors - Pyrococcus furiosus DSM 3638
KEGG pathway pfu03022
Organism: Pyrococcus furiosus DSM 3638 (Prokaryotes > Archaea > Methanobacteriota > Pyrococcus)
The steps and any description are KEGG's general ones. This genome's genes are matched to them by orthology.
Class: Genetic Information Processing > Transcription

## Genes
* PF0687: transcription initiation factor IIB chain b homolog [K03124]
* PF1377: transcription initiation factor IIB chain b [K03124]
* PF1295: transcription initiation factor TFIID (TATA-box factor) chain a (TATA sequence-binding protein) (tbp) [K03120]
* PF0491: transcription initiation factor TFIIE [K03136]
* PF0933: DNA repair helicase rad3, putative [K10844; EC 5.6.2.3]
